Organism: Actinoallomurus bryophytorum. Proteins placed by automatic annotation (unreviewed entries).

Sub-pathway: cob(II)yrinate a,c-diamide from precorrin-2 (aerobic route)
Step 9 of 10: hydrogenobyrinic acid a,c-diamide synthase (glutamine-hydrolyzing) (EC 6.3.5.9). Genes: cobB (FB559_5153, A0A543CRA9)
  hydrogenobyrinate + 2 L-glutamine + 2 ATP + 2 H2O = hydrogenobyrinate a,c-diamide + 2 L-glutamate + 2 ADP + 2 phosphate + 2 H(+) [RHEA:12544]

Sub-pathway: cob(II)yrinate a,c-diamide from sirohydrochlorin (anaerobic route)
Step 6 of 10: cobalt-precorrin-5B (C(1))-methyltransferase (EC 2.1.1.195). Genes: cbiD (FB559_5158, A0A543CQU3)
  Co-precorrin-5B + S-adenosyl-L-methionine = Co-precorrin-6A + S-adenosyl-L-homocysteine [RHEA:26285]

Sub-pathway: adenosylcobalamin from cob(II)yrinate a,c-diamide
Step 2 of 7: corrinoid adenosyltransferase (EC 2.5.1.17). Genes: FB559_4290 (A0A543CNI7)
  2 cob(II)alamin + reduced [electron-transfer flavoprotein] + 2 ATP = 2 adenosylcob(III)alamin + 2 triphosphate + oxidized [electron-transfer flavoprotein] + 3 H(+) [RHEA:28671]
  2 cob(II)yrinate a,c diamide + reduced [electron-transfer flavoprotein] + 2 ATP = 2 adenosylcob(III)yrinate a,c-diamide + 2 triphosphate + oxidized [electron-transfer flavoprotein] + 3 H(+) [RHEA:11528]
Step 5 of 7: adenosylcobinamide-phosphate guanylyltransferase (EC 2.7.7.62); adenosylcobinamide kinase (EC 2.7.1.156). Genes: FB559_0228 (A0A543CCD4)
  adenosylcob(III)inamide phosphate + GTP + H(+) = adenosylcob(III)inamide-GDP + diphosphate [RHEA:22712]
  adenosylcob(III)inamide + ATP = adenosylcob(III)inamide phosphate + ADP + H(+) [RHEA:15769]
  adenosylcob(III)inamide + GTP = adenosylcob(III)inamide phosphate + GDP + H(+) [RHEA:15765]
Step 7 of 7: adenosylcobinamide-GDP ribazoletransferase (EC 2.7.8.26). Genes: cobS (FB559_0229, A0A543CCK0)
  alpha-ribazole 5'-phosphate + adenosylcob(III)inamide-GDP = adenosylcob(III)alamin 5'-phosphate + GMP + H(+) [RHEA:23560]
  alpha-ribazole + adenosylcob(III)inamide-GDP = adenosylcob(III)alamin + GMP + H(+) [RHEA:16049]

Not placed at a step:
Other members. Genes: cobQ (FB559_5102, A0A543CQP3), FB559_5159 (A0A543CQT8), FB559_5162 (A0A543CQU4), FB559_5160 (A0A543CQW2), cobD (FB559_5101, A0A543CQZ8), FB559_5156 (A0A543CR48)

Pathway: adenosylcobalamin biosynthesis (cofactor biosynthesis) in Actinoallomurus bryophytorum.
